Organism: Rathayibacter toxicus 70137, genome GCF_000875675.1 (Actinomycetota); 3 of 9 orthologous groups of one pathway present.

- UbiA, 4-hydroxybenzoate polyprenyltransferase (COG0382; EC 2.5.1.39): TI83_RS00640 (WP_042733717.1, 293 aa), TI83_RS01915 (WP_027692701.1, 287 aa), TI83_RS10245 (WP_042734372.1, 283 aa)
- UbiH, 2-polyprenyl-6-methoxyphenol hydroxylase (COG0654; EC 1.14.13.240): TI83_RS01365 (WP_027692238.1, 391 aa), TI83_RS01395 (WP_027692234.1, 424 aa), TI83_RS10240 (WP_042734371.1, 407 aa)
- UbiG, 2-polyprenyl-6-hydroxyphenol methylase (COG2227; EC 2.1.1.222): TI83_RS00150 (WP_042733682.1, 235 aa), TI83_RS10590 (WP_027692089.1, 202 aa)
Not found in this genome: UbiC (COG3161), UbiD (COG0043), UbiX (COG0163), AarF (COG0661), COQ7 (COG2941), COQ4 (COG5031)

Pathway or system: Ubiquinone biosynthesis.
